MapMan bin: Nutrient uptake > nitrogen assimilation > ammonium assimilation > glutamine synthetase activities
Species: Setaria italica
Database: MapMan bin assignment (PLAZA 5.0)
Identifier: 25.1.4.1
Parent bin: Nutrient uptake > nitrogen assimilation > ammonium assimilation
Child terms with annotated genes: Nutrient uptake > nitrogen assimilation > ammonium assimilation > glutamine synthetase activities > cytosolic glutamine synthetase (GLN1) (3); Nutrient uptake > nitrogen assimilation > ammonium assimilation > glutamine synthetase activities > plastidial glutamine synthetase (GLN2) (1)

Nutrient uptake > nitrogen assimilation > ammonium assimilation > glutamine synthetase activities > cytosolic glutamine synthetase (GLN1) (3):
Seita.1G311400, Seita.9G118300, Seita.9G485600

Nutrient uptake > nitrogen assimilation > ammonium assimilation > glutamine synthetase activities > plastidial glutamine synthetase (GLN2) (1):
Seita.3G024100
